MapMan bin: Protein biosynthesis > ribosome biogenesis > small ribosomal subunit (SSU) > SSU processome > pre-40S ribosomal subunit nuclear assembly > UtpC module > assembly factor (RRP7)
Species: Carpinus fangiana
Database: MapMan bin assignment (PLAZA 5.0)
Identifier: 17.1.3.2.1.4.2
Parent bin: Protein biosynthesis > ribosome biogenesis > small ribosomal subunit (SSU) > SSU processome > pre-40S ribosomal subunit nuclear assembly > UtpC module

Genes assigned to this bin (1):
- Cfa023166
